Organism: Camptotheca acuminata
Source: CacuminataCyc enzyme list, placed on PMN pathways by enzyme name (computationally predicted pathway/genome database)

Reactions in order:
1. a 2,3,4-saturated fatty acyl CoA + H2O => a 2,3,4-saturated fatty acid + coenzyme A + H+ (EC 3.1.2.20; location: periplasm (sensu Gram-negative Bacteria), cytosol)
   enzyme: acyl-CoA thioesterase, encoded by CACGENE07444, CACGENE25689, CACGENE12511, CACGENE15236, CACGENE23762, CACGENE04452, CACGENE06608

Genes (7): CACGENE07444, CACGENE25689, CACGENE12511, CACGENE15236, CACGENE23762, CACGENE04452, CACGENE06608

This is the pathway acyl-CoA hydrolysis

Identifier: PWY-5148
Synonyms: acyl-CoA thioesterase pathway
Pathway class: Fatty Acid and Lipid Biosynthesis
Evidence in the reference record: experimental

Summary (from the reference record of this pathway):
Acyl-CoA thioesterase hydrolyzes fatty acyl-CoAs to free fatty acids. In eukaryotes, the enzyme activity has been detected in the cytosol, ER, mitochondrion and peroxisome. In prokaryotes, the enzymes activity is localized in the periplasm and cytosol. The physiological roles of acyl-CoA thioesterase remain unclear. Works in animal and yeast shed some preliminary clue about the involvement of the enzyme in fatty acid oxidation. ACH2 is the first cloned plant acyl-CoA thioesterase[PMID 14660652]. The gene is highly expressed in mature tissues rather than in germinating seedlings where fatty acid beta-oxidation predominantly occurs. It indicates the role of ACH2 is not linked to fatty acid oxidation.
